Cationic antimicrobial peptide (CAMP) resistance - Keratinibaculum paraultunense
KEGG pathway kpar01503
Organism: Keratinibaculum paraultunense (Prokaryotes > Bacteria > other Bacillota > Keratinibaculum)
Projected from a reference pathway through KEGG orthologs, so not all of it need apply to this organism.
Class: Human Diseases > Drug resistance: antimicrobial

Cationic antimicrobial peptides (CAMPs) play an important role in host defense against microbial infection and are key components of the innate immune response. These are found among all classes of life ranging from prokaryotes to humans. In addition to the natural peptides, thousands of synthetic variants have been produced. CAMPs weaken the integrity of the bacterial inner and outer membranes and subsequently kill bacterial cells. On the other hand, bacteria have developed a number of mechanisms against CAMPs. These resistance mechanisms include decreased affinity to CAMPs by substitution of anionic cell surface constituents with cationic molecules; biosynthesis and crosslinking of cell envelope components; external trapping mechanisms that bind or neutralize the CAMPs by direct secretion of proteins, or the release of CAMPs binding molecules from the host cell surface; membrane efflux pumps; and production of peptidases.

Genes
- JL105_02340: N-acetylmuramoyl-L-alanine amidase [K01448; EC 3.5.1.28]
- JL105_06730: N-acetylmuramoyl-L-alanine amidase [K01448; EC 3.5.1.28]
- cwlD (JL105_09330): N-acetylmuramoyl-L-alanine amidase CwlD [K01448; EC 3.5.1.28]
